# Fructose and mannose metabolism - Sphingomonas panacisoli
KEGG pathway spai00051
Organism: Sphingomonas panacisoli (Prokaryotes > Bacteria > Alphaproteobacteria > Sphingomonas)
Derived from the reference map by orthology, which does not show that the pathway is active here.
Only part of this genome's gene assignments is listed here.
Class: Metabolism > Carbohydrate metabolism

[GDP-Man biosynthesis, Fru-6P => GDP-Man (module M01000, complete in this genome)]
(1) D-Fructose 6-phosphate <=> D-Mannose 6-phosphate. D-Mannose 6-phosphate <=> D-Fructose 6-phosphate (R00772, EC 5.3.1.8). Catalysed by mannose-6-phosphate isomerase: FPZ24_02235.
(2) D-Mannose 6-phosphate <=> D-Mannose 1-phosphate (R01818, EC 5.4.2.8). Catalysed by phosphomannomutase: FPZ24_16495.
(3) D-Mannose 1-phosphate => GDP-mannose. GTP + D-Mannose 1-phosphate <=> Diphosphate + GDP-mannose (R00885, EC 2.7.7.13). Catalysed by mannose-1-phosphate guanylyltransferase: FPZ24_03525.

[Further reactions]
* D-Fructose => D-Fructose 6-phosphate. ATP + D-Fructose <=> ADP + D-Fructose 6-phosphate (R00760, EC 2.7.1.4). Catalysed by fructokinase: FPZ24_11705.
* D-Fructose 1,6-bisphosphate => D-Fructose 6-phosphate. D-Fructose 1,6-bisphosphate + H2O <=> D-Fructose 6-phosphate + Orthophosphate (R00762, EC 3.1.3.11). Catalysed by fructose-1,6-bisphosphatase II / sedoheptulose-1,7-bisphosphatase: glpX (FPZ24_12530).
* D-Fructose 1,6-bisphosphate <=> D-Glyceraldehyde 3-phosphate. D-Fructose 1,6-bisphosphate <=> Glycerone phosphate + D-Glyceraldehyde 3-phosphate (R01068, EC 4.1.2.13). Catalysed by fructose-bisphosphate aldolase, class I: FPZ24_06575.
* D-Glyceraldehyde 3-phosphate <=> Glycerone phosphate (R01015, EC 5.3.1.1). Catalysed by triosephosphate isomerase (TIM): FPZ24_06825.
* D-Fructose 1-phosphate <=> Glycerone phosphate + D-Glyceraldehyde (R02568, EC 4.1.2.13). Catalysed by fructose-bisphosphate aldolase, class I: FPZ24_06575.
* D-Mannose => D-Mannose 6-phosphate. Protein N(pi)-phospho-L-histidine + D-Mannose <=> Protein histidine + D-Mannose 6-phosphate (R02630, EC 2.7.1.191). Catalysed by mannose PTS system EIIA component: FPZ24_08805.
* D-Allose 6-phosphate <=> D-Allulose 6-phosphate (R09030, EC 5.3.1.6). Catalysed by ribose 5-phosphate isomerase B: rpiB (FPZ24_16565).

[Modules complete in this genome]
* GDP-Man biosynthesis, Fru-6P => GDP-Man (M01000)
